L-cysteine biosynthesis in Thermomonas haemolytica

Class: Amino-acid biosynthesis. Proteins placed by automatic annotation (unreviewed entries).

Sub-pathway: L-cysteine from L-serine
Step 2 of 2: cysteine synthase (EC 2.5.1.47). Genes: EDC34_101526 (A0A4R3N9X5)
  O-acetyl-L-serine + hydrogen sulfide = L-cysteine + acetate [RHEA:14829]
